TCA cycle in Terasakiella pusilla DSM 6293
Subsystem of EMBL GEMs Terasakiella pusilla DSM 6293, a genome-scale metabolic model of Terasakiella pusilla DSM 6293. It holds 3 reactions and 5 genes.
The model file names no subsystems; reactions are grouped by the subsystem or pathway that their identifiers have in BiGG, VMH, KEGG or MetaCyc, so a group may be only a fragment of its pathway.

1. 2-oxoglutarate synthase (rev) (OOR3r), EC 1.2.7.3
   2-Oxoglutarate + CoA + H+ + Oxidized ferredoxin → CO2 + Succinyl-CoA + Reduced ferredoxin  (cytosol)
   Genes: WP_028877748.1 and WP_028877749.1

2. Pyruvate dehydrogenase (dihydrolipoamide dehydrogenase) reversible (PDHcr), EC 1.8.1.4
   NAD+ + Dihydrolipoamide → H+ + NADH + Lipoamide  (cytosol)
   Genes: WP_028879577.1 or WP_028879600.1

3. Oxoglutarate dehydrogenase (lipoamide) (AKGDa), EC 1.2.4.2
   2-Oxoglutarate + H+ + Lipoamide ⇌ CO2 + S Succinyldihydrolipoamide  (cytosol)
   Genes: WP_028879579.1

Genes: WP_028879579.1, WP_028877748.1, WP_028877749.1, WP_028879577.1, WP_028879600.1